Organism: Durio zibethinus
Source: MapMan bin assignment (PLAZA 5.0)

Catalytic component NAA20 (2):
Duzib138G0620, Duzib211G0381

Auxiliary component NAA25 (1):
Duzib168G1610

MapMan bin: Protein modification > acetylation > NatB N-terminal acetylase complex
Identifier: 18.2.2
Parent bin: Protein modification > acetylation
Child terms with annotated genes: Protein modification > acetylation > NatB N-terminal acetylase complex > catalytic component NAA20 (2); Protein modification > acetylation > NatB N-terminal acetylase complex > auxiliary component NAA25 (1)
